Organism: Amborella trichopoda
Source: MapMan bin assignment (PLAZA 5.0)

Regulatory protein (1):
ATR0037G038

MapMan bin: RNA biosynthesis > RNA polymerase II-dependent transcription > upstream transcription pausing
Identifier: 15.3.7
Parent bin: RNA biosynthesis > RNA polymerase II-dependent transcription
Child terms with annotated genes: RNA biosynthesis > RNA polymerase II-dependent transcription > upstream transcription pausing > regulatory protein (BDR) (1)
